CDP-diacylglycerol biosynthesis in Rheinheimera mesophila

Class: Phospholipid metabolism. Proteins placed by automatic annotation (unreviewed entries).

Sub-pathway: CDP-diacylglycerol from sn-glycerol 3-phosphate
Step 1 of 3: glycerol-3-phosphate 1-O-acyltransferase (EC 2.3.1.15). Genes: plsB (EIK76_16470, A0A3P3QCH8)
  sn-glycerol 3-phosphate + an acyl-CoA = a 1-acyl-sn-glycero-3-phosphate + CoA [RHEA:15325]
Step 2 of 3: 1-acylglycerol-3-phosphate O-acyltransferase (EC 2.3.1.51). Genes: EIK76_09790 (A0A3P3QJ10)
  a 1-acyl-sn-glycero-3-phosphate + an acyl-CoA = a 1,2-diacyl-sn-glycero-3-phosphate + CoA [RHEA:19709]
Step 3 of 3: phosphatidate cytidylyltransferase (EC 2.7.7.41). Genes: EIK76_04595 (A0A3P3QQ83)
  a 1,2-diacyl-sn-glycero-3-phosphate + CTP + H(+) = a CDP-1,2-diacyl-sn-glycerol + diphosphate [RHEA:16229]
